Phenylalanine, tyrosine and tryptophan biosynthesis - Treponema parvum
KEGG pathway tpav00400
Organism: Treponema parvum (Prokaryotes > Bacteria > Spirochaetota > Treponema)
Derived from the reference map by orthology, which does not show that the pathway is active here.
Class: Metabolism > Amino acid metabolism

## Shikimate pathway, phosphoenolpyruvate + erythrose-4P => chorismate (module M00022, complete in this genome)
Step 1: Phosphoenolpyruvate + D-Erythrose 4-phosphate => 2-Dehydro-3-deoxy-D-arabino-heptonate 7-phosphate. Phosphoenolpyruvate + D-Erythrose 4-phosphate + H2O <=> 2-Dehydro-3-deoxy-D-arabino-heptonate 7-phosphate + Orthophosphate (R01826, EC 2.5.1.54). Catalysed by 3-deoxy-7-phosphoheptulonate synthase: aroF (HRQ91_09805), aroF (HRQ91_07085).
Step 2: 2-Dehydro-3-deoxy-D-arabino-heptonate 7-phosphate => 3-Dehydroquinate. 2-Dehydro-3-deoxy-D-arabino-heptonate 7-phosphate <=> 3-Dehydroquinate + Orthophosphate (R03083, EC 4.2.3.4). Catalysed by 3-dehydroquinate synthase: HRQ91_04075.
Step 3: 3-Dehydroquinate <=> 3-Dehydroshikimate. 3-Dehydroquinate <=> 3-Dehydroshikimate + H2O (R03084, EC 4.2.1.10). Catalysed by 3-dehydroquinate dehydratase / shikimate dehydrogenase: HRQ91_10205.
Step 4: 3-Dehydroshikimate <=> Shikimate. Shikimate + NADP+ <=> 3-Dehydroshikimate + NADPH + H+ (R02413, EC 1.1.1.25). Catalysed by 3-dehydroquinate dehydratase / shikimate dehydrogenase: HRQ91_10205.
Step 5: Shikimate => Shikimate 3-phosphate. ATP + Shikimate <=> ADP + Shikimate 3-phosphate (R02412, EC 2.7.1.71). Catalysed by shikimate kinase: HRQ91_00695.
Step 6: Shikimate 3-phosphate <=> 5-O-(1-Carboxyvinyl)-3-phosphoshikimate. Phosphoenolpyruvate + Shikimate 3-phosphate <=> Orthophosphate + 5-O-(1-Carboxyvinyl)-3-phosphoshikimate (R03460, EC 2.5.1.19). Catalysed by 3-phosphoshikimate 1-carboxyvinyltransferase: aroA (HRQ91_03535).
Step 7: 5-O-(1-Carboxyvinyl)-3-phosphoshikimate => Chorismate. 5-O-(1-Carboxyvinyl)-3-phosphoshikimate <=> Chorismate + Orthophosphate (R01714, EC 4.2.3.5). Catalysed by chorismate synthase: aroC (HRQ91_08740).

## Tyrosine biosynthesis, chorismate => HPP => tyrosine (module M00025, partly present)
Step 1: Chorismate <=> Prephenate (R01715, EC 5.4.99.5). Catalysed by chorismate mutase: aroH (HRQ91_05345).
Step 2: Prephenate <=> 3-(4-Hydroxyphenyl)pyruvate. Prephenate + NAD+ <=> 3-(4-Hydroxyphenyl)pyruvate + CO2 + NADH + H+ (R01728, EC 1.3.1.12). Catalysed by prephenate dehydrogenase: HRQ91_09810.
Step 3: 3-(4-Hydroxyphenyl)pyruvate <=> L-Tyrosine. L-Tyrosine + 2-Oxoglutarate <=> 3-(4-Hydroxyphenyl)pyruvate + L-Glutamate (R00734, EC 2.6.1.1, 2.6.1.9). Catalysed by histidinol-phosphate aminotransferase: HRQ91_03065; aspartate aminotransferase: HRQ91_06965.

## Further reactions
- Indoleglycerol phosphate <=> L-Tryptophan. L-Serine + Indoleglycerol phosphate <=> L-Tryptophan + D-Glyceraldehyde 3-phosphate + H2O (R02722, EC 4.2.1.20). Catalysed by tryptophan synthase alpha chain: HRQ91_00105; tryptophan synthase beta chain: HRQ91_02170.
- Phenylpyruvate <=> L-Phenylalanine. L-Phenylalanine + 2-Oxoglutarate <=> Phenylpyruvate + L-Glutamate (R00694, EC 2.6.1.1, 2.6.1.9). Catalysed by histidinol-phosphate aminotransferase: HRQ91_03065; aspartate aminotransferase: HRQ91_06965.
- Indoleglycerol phosphate <=> Indole. Indoleglycerol phosphate <=> Indole + D-Glyceraldehyde 3-phosphate (R02340, EC 4.2.1.20). Catalysed by tryptophan synthase alpha chain: HRQ91_00105; tryptophan synthase beta chain: HRQ91_02170.
- Indole => L-Tryptophan. L-Serine + Indole <=> L-Tryptophan + H2O (R00674, EC 4.2.1.20). Catalysed by tryptophan synthase alpha chain: HRQ91_00105; tryptophan synthase beta chain: HRQ91_02170.

## Modules complete in this genome
- Shikimate pathway, phosphoenolpyruvate + erythrose-4P => chorismate (M00022)
